A KEGG organism pathway
Organism: Desulfitobacterium elongatum NIT-TF6
The steps and any description are KEGG's general ones. This genome's genes are matched to them by orthology.
Only part of this genome's gene assignments is listed here.

Reactions:
* 2-Dehydro-3-deoxy-D-arabino-heptonate 7-phosphate => 3-Dehydroquinate. 2-Dehydro-3-deoxy-D-arabino-heptonate 7-phosphate <=> 3-Dehydroquinate + Orthophosphate (R03083, EC 4.2.3.4). Catalysed by 3-dehydroquinate synthase: aroB (DESULF6_16310).

The pathway described above: Phenylalanine, tyrosine and tryptophan biosynthesis - Desulfitobacterium elongatum NIT-TF6
KEGG pathway delo00400
Class: Metabolism > Amino acid metabolism
